Organism: Thauera propionica. Proteins placed by automatic annotation (unreviewed entries).

Sub-pathway: L-leucine from 3-methyl-2-oxobutanoate
Step 1 of 4: 2-isopropylmalate synthase (EC 2.3.3.13). Genes: leuA (CGK74_10005, A0A235EY19), leuA (CGK74_05160, A0A235F2S4)
  3-methyl-2-oxobutanoate + acetyl-CoA + H2O = (2S)-2-isopropylmalate + CoA + H(+) [RHEA:21524]
Step 2 of 4: 3-isopropylmalate dehydratase (EC 4.2.1.33). Genes: leuD (CGK74_11150, A0A235EXJ6), leuC (CGK74_11140, A0A235EXM8)
  (2R,3S)-3-isopropylmalate = (2S)-2-isopropylmalate [RHEA:32287]
Step 3 of 4: 3-isopropylmalate dehydrogenase (EC 1.1.1.85). Genes: leuB (CGK74_11155, A0A235EYB0)
  (2R,3S)-3-isopropylmalate + NAD(+) = 4-methyl-2-oxopentanoate + CO2 + NADH [RHEA:32271]
Step 4 of 4: branched-chain-amino-acid transaminase (EC 2.6.1.42). Genes: ilvE (CGK74_15660, A0A235EUU6)
  L-isoleucine + 2-oxoglutarate = (S)-3-methyl-2-oxopentanoate + L-glutamate [RHEA:24801]
  L-valine + 2-oxoglutarate = 3-methyl-2-oxobutanoate + L-glutamate [RHEA:24813]
  L-leucine + 2-oxoglutarate = 4-methyl-2-oxopentanoate + L-glutamate [RHEA:18321]

Pathway: L-leucine biosynthesis (amino-acid biosynthesis) in Thauera propionica.
